One subsystem of EMBL GEMs Nocardiopsis baichengensis YIM 90130, a genome-scale metabolic model of Nocardiopsis baichengensis YIM 90130: 3 reactions and 6 genes.
The model file names no subsystems; reactions are grouped by the subsystem or pathway that their identifiers have in BiGG, VMH, KEGG or MetaCyc, so a group may be only a fragment of its pathway.

1. Fatty acid  CoA ligase  hexadecanoate, EC 6.2.1.3
   ATP + CoA + Hexadecanoate (n-C16:0) → AMP + Palmitoyl-CoA (n-C16:0CoA) + Diphosphate  (cytosol)
   Genes: WP_017541380.1 or WP_017555942.1 or WP_017557695.1 or WP_017558406.1 or WP_017558965.1 or WP_017559836.1

2. Fatty acid  CoA ligase  hexadecenoate
   ATP + CoA + Hexadecenoate (n-C16:1) → AMP + Hexadecenoyl-CoA (n-C16:1CoA) + Diphosphate  (cytosol)
   Genes: WP_017555942.1 or WP_017557695.1 or WP_017559836.1

3. Fatty acid  CoA ligase  octadecenoate
   ATP + CoA + Octadecenoate (n-C18:1) → AMP + Octadecenoyl-CoA (n-C18:1CoA) + Diphosphate  (cytosol)
   Genes: WP_017555942.1 or WP_017557695.1 or WP_017559836.1

Subsystem: Fatty acid activation